# Protein modification > phosphorylation > TKL protein kinase superfamily > receptor-like protein kinase (RLCK-XII)

Organism: Setaria italica
Source: MapMan bin assignment (PLAZA 5.0)

Genes assigned to this bin (5):
- Seita.3G009600
- Seita.9G029000
- Seita.9G314200
- Seita.9G339200
- Seita.9G551300

Identifier: 18.4.1.42
Parent bin: Protein modification > phosphorylation > TKL protein kinase superfamily
